Lysine biosynthesis - Paracoccus albus
KEGG pathway pals00300
Organism: Paracoccus albus (Prokaryotes > Bacteria > Alphaproteobacteria > Paracoccus)
Genes are placed on KEGG's reference pathway by orthology. The organism may not use every step.
Class: Metabolism > Amino acid metabolism

Lysine biosynthesis, succinyl-DAP pathway, aspartate => lysine (module M00016, complete in this genome):
1) L-Aspartate => 4-Phospho-L-aspartate. ATP + L-Aspartate <=> ADP + 4-Phospho-L-aspartate (R00480, EC 2.7.2.4). Catalysed by aspartate kinase: PAF20_08300, PAF20_09700.
2) 4-Phospho-L-aspartate => L-Aspartate 4-semialdehyde. L-Aspartate 4-semialdehyde + Orthophosphate + NADP+ <=> 4-Phospho-L-aspartate + NADPH + H+ (R02291, EC 1.2.1.11). Catalysed by aspartate-semialdehyde dehydrogenase: asd (PAF20_15645), PAF20_16395.
3) L-Aspartate 4-semialdehyde => (2S,4S)-4-Hydroxy-2,3,4,5-tetrahydrodipicolinate. L-Aspartate 4-semialdehyde + Pyruvate <=> (2S,4S)-4-Hydroxy-2,3,4,5-tetrahydrodipicolinate + H2O (R10147, EC 4.3.3.7). Catalysed by 4-hydroxy-tetrahydrodipicolinate synthase: dapA (PAF20_15570).
4) (2S,4S)-4-Hydroxy-2,3,4,5-tetrahydrodipicolinate => 2,3,4,5-Tetrahydrodipicolinate. 2,3,4,5-Tetrahydrodipicolinate + NAD+ + H2O <=> (2S,4S)-4-Hydroxy-2,3,4,5-tetrahydrodipicolinate + NADH + H+ (R04198, EC 1.17.1.8). Catalysed by 4-hydroxy-tetrahydrodipicolinate reductase: dapB (PAF20_13815). Alternatively: 2,3,4,5-Tetrahydrodipicolinate + NADP+ + H2O <=> (2S,4S)-4-Hydroxy-2,3,4,5-tetrahydrodipicolinate + NADPH + H+ (R04199, EC 1.17.1.8). Catalysed by 4-hydroxy-tetrahydrodipicolinate reductase: dapB.
5) 2,3,4,5-Tetrahydrodipicolinate => N-Succinyl-2-L-amino-6-oxoheptanedioate. Succinyl-CoA + 2,3,4,5-Tetrahydrodipicolinate + H2O <=> CoA + N-Succinyl-2-L-amino-6-oxoheptanedioate (R04365, EC 2.3.1.117). Catalysed by 2,3,4,5-tetrahydropyridine-2,6-dicarboxylate N-succinyltransferase: dapD (PAF20_00385).
6) N-Succinyl-2-L-amino-6-oxoheptanedioate <=> N-Succinyl-LL-2,6-diaminoheptanedioate. N-Succinyl-LL-2,6-diaminoheptanedioate + 2-Oxoglutarate <=> N-Succinyl-2-L-amino-6-oxoheptanedioate + L-Glutamate (R04475, EC 2.6.1.17). Catalysed by acetylornithine/N-succinyldiaminopimelate aminotransferase: PAF20_16115.
7) N-Succinyl-LL-2,6-diaminoheptanedioate => LL-2,6-Diaminoheptanedioate. N-Succinyl-LL-2,6-diaminoheptanedioate + H2O <=> Succinate + LL-2,6-Diaminoheptanedioate (R02734, EC 3.5.1.18). Catalysed by succinyl-diaminopimelate desuccinylase: dapE (PAF20_01015), PAF20_07685.
8) LL-2,6-Diaminoheptanedioate <=> meso-2,6-Diaminoheptanedioate (R02735, EC 5.1.1.7). Catalysed by diaminopimelate epimerase: dapF (PAF20_03960).
9) meso-2,6-Diaminoheptanedioate => L-Lysine. meso-2,6-Diaminoheptanedioate <=> L-Lysine + CO2 (R00451, EC 4.1.1.20). Catalysed by diaminopimelate decarboxylase: lysA (PAF20_00980).

Further reactions:
  meso-2,6-Diaminoheptanedioate => UDP-N-acetylmuramoyl-L-alanyl-gamma-D-glutamyl-meso-2,6-diaminopimelate. ATP + UDP-N-acetylmuramoyl-L-alanyl-D-glutamate + meso-2,6-Diaminoheptanedioate <=> ADP + Orthophosphate + UDP-N-acetylmuramoyl-L-alanyl-gamma-D-glutamyl-meso-2,6-diaminopimelate (R02788, EC 6.3.2.13). Catalysed by UDP-N-acetylmuramoyl-L-alanyl-D-glutamate--2,6-diaminopimelate ligase: PAF20_02160.
  UDP-N-acetylmuramoyl-L-alanyl-gamma-D-glutamyl-meso-2,6-diaminopimelate => UDP-N-acetylmuramoyl-L-alanyl-D-glutamyl-6-carboxy-L-lysyl-D-alanyl-D-alanine. ATP + UDP-N-acetylmuramoyl-L-alanyl-gamma-D-glutamyl-meso-2,6-diaminopimelate + D-Alanyl-D-alanine <=> ADP + Orthophosphate + UDP-N-acetylmuramoyl-L-alanyl-D-glutamyl-6-carboxy-L-lysyl-D-alanyl-D-alanine (R04617, EC 6.3.2.10). Catalysed by UDP-N-acetylmuramoyl-tripeptide--D-alanyl-D-alanine ligase: murF (PAF20_02165).
  L-Homoserine <=> L-Aspartate 4-semialdehyde. L-Homoserine + NAD+ <=> L-Aspartate 4-semialdehyde + NADH + H+ (R01773, EC 1.1.1.3). Catalysed by homoserine dehydrogenase: PAF20_09510.
  L-Homoserine <=> L-Aspartate 4-semialdehyde. L-Homoserine + NADP+ <=> L-Aspartate 4-semialdehyde + NADPH + H+ (R01775, EC 1.1.1.3). Catalysed by homoserine dehydrogenase: PAF20_09510.

Compounds on the reference map, across all species:
Acetyl-CoA; 2-Oxoglutarate; L-Lysine; L-Aspartate; L-Homoserine; 2-Oxoadipate; L-Aspartate 4-semialdehyde; N6-(L-1,3-Dicarboxypropyl)-L-lysine; LL-2,6-Diaminoheptanedioate; meso-2,6-Diaminoheptanedioate; L-2-Aminoadipate; (R)-2-Hydroxybutane-1,2,4-tricarboxylate; 4-Phospho-L-aspartate; L-2-Amino-6-oxoheptanedioate; 2,3,4,5-Tetrahydrodipicolinate; (Z)-But-1-ene-1,2,4-tricarboxylate; L-2-Aminoadipate 6-semialdehyde; N6-Acetyl-LL-2,6-diaminoheptanedioate; N-Succinyl-LL-2,6-diaminoheptanedioate; N-Succinyl-2-L-amino-6-oxoheptanedioate; UDP-N-acetylmuramoyl-L-alanyl-gamma-D-glutamyl-meso-2,6-diaminopimelate; UDP-N-acetylmuramoyl-L-alanyl-D-glutamyl-6-carboxy-L-lysyl-D-alanyl-D-alanine; alpha-Aminoadipoyl-S-acyl enzyme; N-Acetyl-L-2-amino-6-oxopimelate; L-2-Aminoadipate adenylate; Homoisocitrate; L-Pyrrolysine; LysW-gamma-L-alpha-aminoadipate; LysW-gamma-L-alpha-aminoadipyl 6-phosphate; LysW-gamma-L-alpha-aminoadipate 6-semialdehyde; LysW-gamma-L-lysine; (2S,4S)-4-Hydroxy-2,3,4,5-tetrahydrodipicolinate; (2R,3R)-3-Methylornithine; (2R,3R)-3-Methylornithinyl-N6-lysine; (2R,3R)-3-Methylglutamyl-5-semialdehyde-N6-lysine

Modules complete in this genome:
  Lysine biosynthesis, succinyl-DAP pathway, aspartate => lysine (M00016)

Related pathways:
  Glycolysis / Gluconeogenesis; Citrate cycle (TCA cycle); Alanine, aspartate and glutamate metabolism; Glycine, serine and threonine metabolism; Lysine degradation; Peptidoglycan biosynthesis; Pyruvate metabolism
